MapMan bin: RNA biosynthesis > DNA-dependent RNA polymerase (Pol) complexes > Pol I-V shared regulatory components > subunit 4
Species: Cucumis sativus L.
Database: MapMan bin assignment (PLAZA 5.0)
Identifier: 15.1.6.2
Parent bin: RNA biosynthesis > DNA-dependent RNA polymerase (Pol) complexes > Pol I-V shared regulatory components

Genes assigned to this bin (3):
- CsaV3_5G039120
- CsaV3_6G002410
- CsaV3_6G048110
